A KEGG organism pathway
Organism: Geobacter metallireducens (Prokaryotes > Bacteria > Thermodesulfobacteriota > Geobacter)
Projected from a reference pathway through KEGG orthologs, so not all of it need apply to this organism.

[Reactions]
* O-Phospho-4-hydroxy-L-threonine => 2-Amino-3-oxo-4-phosphonooxybutyrate. O-Phospho-4-hydroxy-L-threonine + NAD+ <=> 2-Amino-3-oxo-4-phosphonooxybutyrate + NADH + H+ (R05681, EC 1.1.1.262). Catalysed by 4-hydroxythreonine-4-phosphate dehydrogenase: pdxA (Gmet_3404).
* 2-Amino-3-oxo-4-phosphonooxybutyrate => 3-Amino-2-oxopropyl phosphate. 2-Amino-3-oxo-4-phosphonooxybutyrate <=> 3-Amino-2-oxopropyl phosphate + CO2 (R07406, EC 1.1.1.262). Catalysed by 4-hydroxythreonine-4-phosphate dehydrogenase: pdxA.
* 3-Amino-2-oxopropyl phosphate => Pyridoxine phosphate. 3-Amino-2-oxopropyl phosphate + 1-Deoxy-D-xylulose 5-phosphate <=> Pyridoxine phosphate + Orthophosphate + 2 H2O (R05838, EC 2.6.99.2). Catalysed by pyridoxine 5-phosphate synthase: pdxJ (Gmet_1885).
* O-Phospho-4-hydroxy-L-threonine => 4-Hydroxy-L-threonine. O-Phospho-4-hydroxy-L-threonine + H2O <=> 4-Hydroxy-L-threonine + Orthophosphate (R05086, EC 4.2.3.1). Catalysed by threonine synthase: thrC (Gmet_1631).

Name of this pathway: Vitamin B6 metabolism - Geobacter metallireducens
KEGG pathway gme00750
Class: Metabolism > Metabolism of cofactors and vitamins
